Caffeine metabolism - Lepidochelys kempii (Atlantic ridley)
KEGG pathway lkp00232
Organism: Lepidochelys kempii (Atlantic ridley) (Eukaryotes > Animals > Reptiles > Testudines)
Genes are placed on KEGG's reference pathway by orthology. The organism may not use every step.
Only part of this genome's gene assignments is listed here.
Class: Metabolism > Biosynthesis of other secondary metabolites

## Reactions
  1-Methylxanthine => 1-Methyluric acid. 1-Methylxanthine + H2O + Oxygen <=> 1-Methyluric acid + Hydrogen peroxide (R07942, EC 1.17.3.2). Catalysed by xanthine dehydrogenase/oxidase: XDH (140909425).
  1,3,7-Trimethyluric acid => 3,6,8-Trimethylallantoin. 1,3,7-Trimethyluric acid + Oxygen + 2 H2O <=> 3,6,8-Trimethylallantoin + CO2 + Hydrogen peroxide (R07981, EC 1.7.3.3). Catalysed by urate oxidase: 140916630.
  1,7-Dimethylxanthine <=> 5-Acetylamino-6-formylamino-3-methyluracil (R07940, EC 2.3.1.5). Catalysed by arylamine N-acetyltransferase: 140896364.
  1,7-Dimethylxanthine => 1,7-Dimethyluric acid. 1,7-Dimethylxanthine + Oxygen + H2O <=> 1,7-Dimethyluric acid + Hydrogen peroxide (R07977, EC 1.17.3.2). Catalysed by xanthine dehydrogenase/oxidase: XDH.
  Theobromine => 3,7-Dimethyluric acid. Theobromine + H2O + Oxygen <=> 3,7-Dimethyluric acid + Hydrogen peroxide (R07978, EC 1.17.3.2). Catalysed by xanthine dehydrogenase/oxidase: XDH.
  7-Methylxanthine => 7-Methyluric acid. 7-Methylxanthine + Oxygen + H2O <=> 7-Methyluric acid + Hydrogen peroxide (R07979, EC 1.17.3.2). Catalysed by xanthine dehydrogenase/oxidase: XDH.
